L-lysine degradation via saccharopine pathway in Paraburkholderia solisilvae

Class: Amino-acid degradation. Proteins placed by automatic annotation (unreviewed entries).

Sub-pathway: glutaryl-CoA from L-lysine
Step 6 of 6: dihydrolipoyllysine-residue succinyltransferase (EC 2.3.1.61). Genes: sucB (LMG29739_06010, A0A6J5EXK8)
  N(6)-[(R)-dihydrolipoyl]-L-lysyl-[protein] + succinyl-CoA = N(6)-[(R)-S(8)-succinyldihydrolipoyl]-L-lysyl-[protein] + CoA [RHEA:15213]
